2780086.3 (emmamglass/ProbioticsAndWomensHealth): Glyoxylate and dicarboxylate metabolism
Organism: Sandaracinobacteroides hominis
15 reactions and 29 genes.
The model file names no subsystems; reactions are grouped by the subsystem or pathway that their identifiers have in BiGG, VMH, KEGG or MetaCyc, so a group may be only a fragment of its pathway.
Identifiers like spyg:YGS_C2P1052 are KEGG genes, often of other species, which seem to stand in for this genome's matching genes.

reaction | equation | compartment | EC | gene rule | PMID
rxn01015_c: Hydroxypyruvate Aldose-Ketose-Isomerase | Hydroxypyruvate <=> Tartronate semialdehyde | cytosol | 5.3.1.22 | spyg:YGS_C2P1052 | -
rxn01453_c: (R)-3-Hydroxybutanoyl-CoA:NADP+ oxidoreductase | (R)-3-Hydroxybutanoyl-CoA + NADP <=> NADPH + H+ + Acetoacetyl-CoA | cytosol | 1.1.1.36 | sand:H3309_14260 | -
rxn32194_c: Formyltetrahydrofolate Hydrolase | H2O + 10-Formyltetrahydrofolate <=> Formate + H+ + Tetrahydrofolate | cytosol | 3.5.1.10 | ery:CP97_04450 | -
rxn33328_c: Nad+ Oxidoreductase | NAD + Formate => NADH + CO2 | cytosol | 1.17.1.9, 1.2.1.2 | pdx:Psed_3041 or aau:AAur_2319 or mcb:Mycch_3840 | -
rxn19763_c: Aminomethyltransferase | NAD + Glycine + Tetrahydrofolate <=> NADH + CO2 + NH3 + 5-10-Methylenetetrahydrofolate | cytosol | 1.4.4.2, 1.8.1.4, 2.1.2.10 | age:AA314_08926 or sand:H3309_06070 or sjp:SJA_C1-24290 or sand:H3309_06075 or acr:Acry_1621 or sand:H3309_06055 or amx:AM2010_2552 or sand:H3309_03380 | -
rxn35247_c: Phosphoglycolate Phosphatase, Glyoxysomal | 2-Phosphoglycolate + H2O => Phosphate + Glycolate | cytosol | 3.1.3.18 | taw:EI545_16245 or sphm:G432_01500 or sand:H3309_12445 | -
rxn34231_c: (S)-2-Hydroxy-Acid Oxidase | O2 + Glycolate => H2O2 + Glyoxalate | cytosol | 1.1.3.15 | sphy:CHN51_07550 or brn:D1F64_04250 | -
rxn34300_c: Glycolate dehydrogenase (NAD) | NAD + Glycolate <=> NADH + Glyoxalate + H+ | cytosol | 1.1.1.26, 1.1.1.29, 1.1.99.14 | sand:H3309_02005 or sgi:SGRAN_0429 | -
rxn38159_c: ICL | D-threo-Isocitric acid <=> Succinate + Glyoxalate | cytosol | 4.1.3.1 | ssan:NX02_24125 | -
rxn18964_c: 2-Keto-4-Hydroxyglutaric Aldolase | 4-Hydroxy-2-oxoglutarate <=> Pyruvate + Glyoxalate | cytosol | 4.1.3.16, 4.1.3.42 | phz:CHX26_06560 | -
rxn32871_c: Glyoxylate Reductase (Nadp+) | NADP + Glycolate <=> NADPH + Glyoxalate + H+ | cytosol | 1.1.1.26, 1.1.1.79 | are:AL755_14445 | -
rxn16825_c: (2S)-ethylmalonyl-CoA epimerase | Ethylmalonyl-CoA <=> (2R)-ethylmalonyl-CoA | cytosol | 5.1.99.1 | sand:H3309_10095 | -
rxn34248_c: Oxalate Decarboxylase | Oxalate + H+ => CO2 + Formate | cytosol | 4.1.1.2 | rpt:Rpal_1526 | -
rxn30763_c: (3R)-3-Hydroxybutanoyl-CoA hydro-lyase | (R)-3-Hydroxybutanoyl-CoA <=> H2O + Crotonyl-CoA | cytosol | 4.2.1.55 | pstg:E8M01_21455 | -
rxn31381_c: CAT | 2 H2O2 => 2 H2O + O2 | cytosol | 1.11.1.21, 1.11.1.6 | hda:BB347_06100 or spyg:YGS_C2P0820 | -

Genes: spyg:YGS_C2P1052, age:AA314_08926, sand:H3309_06070, sjp:SJA_C1-24290, sand:H3309_06075, acr:Acry_1621, sand:H3309_06055, amx:AM2010_2552, sand:H3309_03380, sphy:CHN51_07550, brn:D1F64_04250, sand:H3309_02005, sgi:SGRAN_0429, sand:H3309_14260, ery:CP97_04450, taw:EI545_16245, sphm:G432_01500, sand:H3309_12445, sand:H3309_10095, pdx:Psed_3041, aau:AAur_2319, mcb:Mycch_3840, ssan:NX02_24125, rpt:Rpal_1526, pstg:E8M01_21455, phz:CHX26_06560, hda:BB347_06100, spyg:YGS_C2P0820, are:AL755_14445